Coenzyme metabolism > biotin biosynthesis > 7-keto-8-aminopelargonic acid (KAPA) synthase
Sorghum bicolor, MapMan bin assignment (PLAZA 5.0)

Identifier: 7.6.1
Parent bin: Coenzyme metabolism > biotin biosynthesis

Genes assigned to this bin (1):
- LOC8058077 (8-amino-7-oxononanoate synthase)
